Disease Susceptibility
Mus musculus, Rat Genome Database disease ontology annotations

A constitution or condition of the body which makes the tissues react in special ways to certain extrinsic stimuli and thus tends to make the individual more than usually susceptible to certain diseases.

Identifier: DOID:9002174
Synonyms: Diathesis; Disease Susceptibilities
Parent terms: is a Disease Attributes
Child terms with annotated genes: tuberculosis (149); Genetic Predisposition to Disease (53); C6 Deficiency, Subtotal (1)
Evidence codes: ISO sequence orthology

Genes annotated directly (7):
- Csf3 (colony stimulating factor 3 (granulocyte)): ISO from CTD PMID:20026017
- Gstm1 (glutathione S-transferase, mu 1): ISO from CTD PMID:16537716
- Gstt1 (glutathione S-transferase, theta 1): ISO from CTD PMID:31569996
- mt-Nd6 (NADH dehydrogenase 6, mitochondrial): ISO from CTD PMID:20130021
- Stat4 (signal transducer and activator of transcription 4): ISO from CTD PMID:27444301
- Trpc6 (transient receptor potential cation channel, subfamily C, member 6): ISO from CTD PMID:20130021
- Tspan12 (tetraspanin 12): ISO from CTD PMID:20130021

Further genes annotated to more specific terms (193):
Abat, Abcb1a, Ace, Ada, Adam17, Adh1, Adipoq, Adora1, Adora2a, Ager, Akt1, Alad, Aldh2, Alox5, Apex1, Arhgef5, Asap1, Atf3, Atm, Bap1, Batf2, Btnl2, C3, C6, Cacna1c,
Cat, Cbs, Ccl1, Ccl19, Ccl2, Ccl22, Ccl4, Ccl5, Ccr2, Ccr5, Cd14, Cd163, Cd1d1, Cd209a, Cd209b, Cd209d, Cd274, Cd36, Cd40lg, Cd86, Cd8a, Cebpb, Chd4, Chek2, Chit1,
Ciita, Cish, Coro1a, Crp, Cxcl10, Cxcl15, Cxcl2, Cxcl5, Cxcl9, Cyp17a1, Cyp27b1, Cyp2b10, Cyp2b9, Cyp2c38, Ddit3, Dusp14, Egf, Egfr, Ercc1, Ercc4, Ercc5, Ereg, Esr1, Fcer1g, Fcgr1,
Foxp3, Gatad2a, Gbe1, Gbp5, Gc, Gpa33, Gpx1, Gzma, H2-Aa, H2-Ab1, H2-Eb1, H2-M2, H2-Q1, Has1, Havcr2, Hp, Ido1, Ifng, Ifngr1, Ifngr2, Il10, Il12rb1, Il13, Il15, Il17a,
Il17f, Il18, Il1a, Il1b, Il1rl1, Il1rn, Il22, Il22b, Il23a, Il23r, Il27, Il27ra, Il33, Il4, Il4ra, Il6, Il6ra, Irak1, Irak3, Irf1, Irgm1, Itih4, Jak2, Jun, Kcnj8,
Kir3dl1, Kit, Klrk1, Lcn2, Lta, Mad1l1, Marco, Mbd4, Mbl2, Mecom, Mif, Mir30a, Mmp3, Mmp7, Mmp8, Mmp9, Msh6, Msln, Mt2, Myo18b, Nat2, Nfe2l2, Nfkbia, Nod2, Nos2,
Nrg1, Ogg1, Pdcd1, Pdcd1lg2, Pik3cg, Plaur, Pon1, Ppp3cc, Ptgdr2, Ptpn22, Rad51, Ripk3, Rora, Rorc, Rsl1, Sftpa1, Slc11a1, Slc6a3, Smarca4, Smarcb1, Sod1, Sp110, Spp1, Stat1, Sting1,
Tap1, Tap2, Tert, Tgfa, Tirap, Tlr1, Tlr2, Tlr4, Tlr6, Tlr8, Tlr9, Tnc, Tnf, Tnfrsf1b, Tnfsf8, Trem1, Vdr, Xrcc3
